MapMan bin: Protein biosynthesis > organelle machinery > plastidial ribosome > large ribosomal subunit proteome > component psRPL34
Species: Oryza sativa ssp. japonica
Database: MapMan bin assignment (PLAZA 5.0)
Identifier: 17.7.2.1.29
Parent bin: Protein biosynthesis > organelle machinery > plastidial ribosome > large ribosomal subunit proteome

Genes assigned to this bin (1):
- LOC4327541 (large ribosomal subunit protein bL34c)
